Borreliella burgdorferi Bb16-150
================================

Carbohydrate-active enzymes of this genome, by CAZy family (locus or protein name [GenBank protein]).
Taxonomy ID: 139
Lineage: cellular organisms; Bacteria; Pseudomonadati; Spirochaetota; Spirochaetia; Spirochaetales; Borreliaceae; Borreliella
Glycoside Hydrolases (GH) in 7 proteins; GlycosylTransferases (GT) in 8 proteins; Carbohydrate Esterases (CE) in 1 proteins; Carbohydrate-Binding Modules (CBM) in 3 proteins

GH3 (2): AB1P02_00010 [XDA32130.1]; AB1P02_03115 [XDA32701.1]
GH23 (1): AB1P02_01285 [XDA32920.1]
GH63 (1): AB1P02_01870 [XDA32480.1]
GH77 (1): AB1P02_00805 (MalQ) [XDA32281.1]
GH170 (1): AB1P02_06220 [XDA33295.1]
GHnc (1): AB1P02_02635 [XDA32615.1]
GT2 (2): AB1P02_02855 [XDA32656.1]; AB1P02_00945 [XDA32307.1]
GT4 (1): AB1P02_02255 [XDA32548.1]
GT28 (1): AB1P02_03870 (MurG) [XDA32837.1]
GT51 (1): AB1P02_03695 [XDA32807.1]
GT119 (2): AB1P02_01500 (FtsW) [XDA32921.1]; AB1P02_03630 (RodA) [XDA32794.1]
GTnc (1): AB1P02_03355 [XDA32746.1]
CE9 (1): AB1P02_00730 (NagA) [XDA32266.1]
CBM50 (1): AB1P02_03845 [XDA32832.1]
CBM50+CBM50 (1): AB1P02_01300 [XDA32371.1]
CBM50+CBM50+CBM50+CBM50+CBM50 (1): AB1P02_03145 [XDA32706.1]